Organism: Lupinus albus
Source: MapMan bin assignment (PLAZA 5.0)

Genes assigned to this bin (2):
- Lalb_Chr01g0017831
- Lalb_Chr25g0287961

MapMan bin: Vesicle trafficking > post-Golgi trafficking > vesicle tethering > TRAPP-III-complex-specific components > component TRAPPC8/TRS85
Identifier: 22.3.4.7.1
Parent bin: Vesicle trafficking > post-Golgi trafficking > vesicle tethering > TRAPP-III-complex-specific components
